Flp/Tad pili in Rhodothermaceae bacterium RA

Genome GCA_001518995.2 (Other_Bacteria); 1 of 12 orthologous groups present.

- TadD, Flp/Tad pilus assembly pilotin TadD, contains TPR repeats (COG5010): AWN76_008135 (ARA93130.1, 411 aa), AWN76_015095 (ARA94347.1, 814 aa)
Not found in this genome: CpaA (COG4960), CpaB (COG3745), CpaC (COG4964), CpaE (COG4963), CpaF (COG4962), Flp (COG3847), RcpB (COG6008), TadB (COG4965), TadC (COG2064), TadE (COG4961), TadF (COG6007)
